Organism: Mus musculus (translated from human by orthology)

Regulation collected from pathway and interaction resources:
- Prkaa1 (5'-AMP-activated protein kinase catalytic subunit alpha-1) acts on [this gene product] [HINT, HPRD, IntAct, Lit-BM-17, PhosphoPoint, SPIKE, Wang; PMID 20562859, 22363791, 25412657, 25852190, 32707033, 33961781, 34437114, 35271311, 8626596, 21988832, 24722188, 25416956, 16306228, 23455922, 17145710]
- Camkk2 (Calcium/calmodulin-dependent protein kinase kinase 2) activates [this gene product] [ACSN, Wang; PMID 15509864, 15980064, 16054095, 16054096, 17244528, 18692468, 19197243]
- Stk11 (Serine/threonine-protein kinase STK11) activates [this gene product] [ACSN, Wang; PMID 15509864, 19197243, 20160076, 8910387]
- Tp53 (Cellular tumor antigen p53) acts on [this gene product] [ACSN, IntAct; PMID 17409411, 27107012, 35512704]
- Signalling regulators without a cited paper, each activates [this gene product]: Camkk1, Lep, Lepr [Wang]
- Ar (Androgen receptor) regulates transcription of [this gene product] [HTRIdb; PMID 20610535]
- Trim28 (Transcription intermediary factor 1-beta) regulates transcription of [this gene product] [PAZAR; PMID 17542650]
- Binding partners, no direction known: Adamtsl4 [HuRI, IntAct; PMID 24722188, 32296183]; Banp [HuRI, IntAct; PMID 24722188, 31515488, 32296183]; Blzf1 [HuRI, IntAct; PMID 24722188, 25416956, 31515488, 32296183]; Crx [HuRI, IntAct; PMID 24722188, 25416956, 31515488, 32296183]; Csnk2b [HINT, Lit-BM-17; PMID 19616115, 21988832]; Dao [IntAct, Lit-BM-17; PMID 21988832, 24722188, 25416956, 31515488]; Ddit4l [HINT, HuRI; PMID 19616115]; Get4 [HINT, HuRI, IntAct, Lit-BM-17; PMID 19616115, 21516116, 24722188, 25416956, 32296183]; Ikzf3 [HuRI, IntAct; PMID 21516116, 24722188, 25416956, 27107012, 31515488, 32296183]; Klf15 [HuRI, IntAct; PMID 24722188, 25416956, 29892012, 31515488, 32296183]; Krt40 [HuRI, IntAct; PMID 25416956, 32296183]; Krtap1-3 [HuRI, IntAct; PMID 27107012, 32296183]; Krtap1-5 [HuRI, IntAct; PMID 27107012, 32296183]; Krtap10-10 [HuRI, IntAct; PMID 25416956, 32296183]; Krtap10-20 [HuRI, IntAct; PMID 25416956, 32296183]; Krtap10-21 [HuRI, IntAct; PMID 25416956, 32296183]; Krtap10-22 [HuRI, IntAct; PMID 25416956, 32296183]; Krtap10-23 [HuRI, IntAct; PMID 25416956, 32296183]; Krtap10-24 [HuRI, IntAct; PMID 25416956, 32296183]; Krtap10-25 [HuRI, IntAct; PMID 25416956, 32296183]; Krtap10-26 [HuRI, IntAct; PMID 25416956, 32296183]; Krtap10-27 [HuRI, IntAct; PMID 25416956, 32296183]; Krtap10-28 [HuRI, IntAct; PMID 25416956, 32296183]; Krtap10-29 [HuRI, IntAct; PMID 25416956, 32296183]; Krtap10-30 [HuRI, IntAct; PMID 25416956, 32296183]; Krtap10-31 [HuRI, IntAct; PMID 25416956, 32296183]; Krtap10-32 [HuRI, IntAct; PMID 25416956, 32296183]; Krtap10-33 [HuRI, IntAct; PMID 25416956, 32296183]; Krtap10-34 [HuRI, IntAct; PMID 25416956, 32296183]; Krtap10-4 [HuRI, IntAct; PMID 25416956, 32296183]
- Binding partners, no direction known: Krtap5-20 [HuRI, IntAct; PMID 25416956, 32296183]; Krtap5-21 [HuRI, IntAct; PMID 25416956, 32296183]; Krtap5-24 [HuRI, IntAct; PMID 25416956, 32296183]; Krtap5-25 [HuRI, IntAct; PMID 25416956, 32296183]; Krtap5-4 [HuRI, IntAct; PMID 25416956, 32296183]; Krtap5-5 [HuRI, IntAct; PMID 25416956, 32296183]; Krtap9-1 [HuRI, IntAct; PMID 25416956, 32296183]; Krtap9-20 [HuRI, IntAct; PMID 25416956, 32296183]; Krtap9-21 [HuRI, IntAct; PMID 25416956, 32296183]; Krtap9-22 [HuRI, IntAct; PMID 25416956, 32296183]; Krtap9-3 [HuRI, IntAct; PMID 27107012, 32296183]; Mdfi [HuRI, IntAct; PMID 24722188, 25416956, 27107012, 31515488, 32296183]; Prdm14 [HuRI, IntAct; PMID 24722188, 32296183]; Prkaa2 [HINT, HuRI, IntAct, Lit-BM-17, Wang; PMID 19616115, 20562859, 29657085, 32707033, 33961781, 24722188, 25416956, 32296183, 17012231]; Prkab1 [HINT, IntAct, SPIKE, Wang; PMID 17353931, 20562859, 33961781, 17145710]; [this gene product] [HINT, Lit-BM-17; PMID 20562859, 21988832]; Prkag1 [HINT, HPRD, HuRI, IntAct, Lit-BM-17, Wang; PMID 10698692, 19616115, 20562859, 25412657, 29657085, 32707033, 33961781, 34437114, 21988832, 24722188, 25416956, 32296183, 26186194]; Prkag2 [HINT, HPRD, Lit-BM-17, Wang; PMID 10698692, 20562859, 32707033, 33961781, 26186194]; Prkag3 [HINT, HuRI, IntAct; PMID 10698692, 32707033, 33961781, 32296183]; Psmd11 [HINT, HuRI, Lit-BM-17; PMID 19616115]; Psme3 [HuRI, IntAct; PMID 24722188, 25416956, 27107012, 32296183]; Pygm [HuRI, IntAct; PMID 24722188, 25416956, 32296183]; Rel [HuRI, IntAct; PMID 24722188, 32296183]; Rhebl1 [HuRI, IntAct; PMID 24722188, 25416956, 32296183]; Spry2 [HuRI, IntAct; PMID 24722188, 25416956]; Tle5 [HuRI, IntAct; PMID 27107012, 32296183]; Traf2 [HuRI, IntAct; PMID 21516116, 24722188, 25416956, 32296183]

Target: Prkab2
Identifier: Q6PAM0
Protein name: 5'-AMP-activated protein kinase subunit beta-2